Organism: Equus caballus

Receptors in cell-cell communication lists:
KIR3DL: listed by ConnectomeDB2025; inferred from the human pair; PMID 33229411
TMIGD2: listed by ConnectomeDB2025; inferred from the human pair; PMID 25549724

Ligand: HHLA2